Pathway: Arginine biosynthesis - Plecotus auritus (brown big-eared bat)
KEGG pathway pots00220
Organism: Plecotus auritus (brown big-eared bat)
The steps and any description are KEGG's general ones. This genome's genes are matched to them by orthology.
Only part of this genome's gene assignments is listed here.
Class: Metabolism > Amino acid metabolism

[Reactions]
  L-Glutamate => N-Acetyl-L-glutamate. Acetyl-CoA + L-Glutamate <=> CoA + N-Acetyl-L-glutamate (R00259, EC 2.3.1.1). Catalysed by N-acetylglutamate synthase: NAGS (308254701).
  L-Citrulline + L-Aspartate => N-(L-Arginino)succinate. ATP + L-Citrulline + L-Aspartate <=> AMP + Diphosphate + N-(L-Arginino)succinate (R01954, EC 6.3.4.5). Catalysed by argininosuccinate synthase: ASS1 (308248641).
  L-Glutamine => Carbamoyl phosphate. 2 ATP + L-Glutamine + HCO3- + H2O <=> 2 ADP + Orthophosphate + L-Glutamate + Carbamoyl phosphate (R00575, EC 6.3.5.5). Catalysed by carbamoyl-phosphate synthase / aspartate carbamoyltransferase / dihydroorotase: CAD (308256795).
  N-Acetylornithine => L-Ornithine. N-Acetylornithine + H2O <=> Acetate + L-Ornithine (R00669, EC 3.5.1.14). Catalysed by aminoacylase: ACY1 (308250050).
  L-Glutamate <=> Ammonia. L-Glutamate + NAD+ + H2O <=> 2-Oxoglutarate + Ammonia + NADH + H+ (R00243, EC 1.4.1.3). Catalysed by glutamate dehydrogenase (NAD(P)+): AC0HY7_010182 (308243349), GLUD1 (308257449).
  L-Glutamate <=> Ammonia. L-Glutamate + NADP+ + H2O <=> 2-Oxoglutarate + Ammonia + NADPH + H+ (R00248, EC 1.4.1.3). Catalysed by glutamate dehydrogenase (NAD(P)+): AC0HY7_010182, GLUD1.
  L-Arginine <=> L-Citrulline. 2 L-Arginine + 4 Oxygen + 3 NADPH + 3 H+ <=> 2 Nitric oxide + 2 L-Citrulline + 3 NADP+ + 4 H2O (R00557, EC 1.14.13.39). Catalysed by nitric-oxide synthase, brain: NOS1 (308238033); nitric-oxide synthase, inducible: NOS2 (308253327).
  L-Glutamine => Ammonia. L-Glutamine + H2O <=> L-Glutamate + Ammonia (R00256, EC 6.3.5.5). Catalysed by carbamoyl-phosphate synthase / aspartate carbamoyltransferase / dihydroorotase: CAD.
  2-Oxoglutarate => L-Glutamate. L-Aspartate + 2-Oxoglutarate <=> Oxaloacetate + L-Glutamate (R00355, EC 2.6.1.1). Catalysed by aspartate aminotransferase, mitochondrial: GOT2 (308236314).
